Organism: Diplodia corticola. Proteins placed by automatic annotation (unreviewed entries).

Sub-pathway: xanthine from guanine
Step 1 of 1: guanine deaminase (EC 3.5.4.3). Genes: BKCO1_1800030 (A0A1J9R1J1), BKCO1_1200003 (A0A1J9RM60)
  guanine + H2O + H(+) = xanthine + NH4(+) [RHEA:14665]

Pathway: guanine degradation (purine metabolism) in Diplodia corticola.
